Biosynthesis of various plant secondary metabolites - Alkalitalea saponilacus
KEGG pathway asx00999
Organism: Alkalitalea saponilacus (Prokaryotes > Bacteria > Bacteroidota > Alkalitalea)
The steps and any description are KEGG's general ones. This genome's genes are matched to them by orthology.
Only part of this genome's gene assignments is listed here.
Class: Metabolism > Biosynthesis of other secondary metabolites

[Reactions]
L-Methionine => S-Adenosyl-L-methionine. Orthophosphate + Diphosphate + S-Adenosyl-L-methionine <=> ATP + L-Methionine + H2O (R00177, EC 2.5.1.6). Catalysed by S-adenosylmethionine synthetase: CDL62_08675.
cis-beta-D-Glucosyl-2-hydroxycinnamate => cis-2-Hydroxycinnamate. cis-beta-D-Glucosyl-2-hydroxycinnamate + H2O <=> cis-2-Hydroxycinnamate + D-Glucose (R04998, EC 3.2.1.21). Catalysed by beta-glucosidase: CDL62_00090, CDL62_00100, CDL62_05050, CDL62_06305, CDL62_10000, CDL62_10005.
